Organism: Clostridium acidisoli DSM 12555. Proteins placed by automatic annotation (unreviewed entries).

Member: tRNA-guanosine(34) preQ1 transglycosylase (EC 2.4.2.29). Genes: tgt (SAMN02745134_01215, A0A1W1XBF9)
  7-aminomethyl-7-carbaguanine + guanosine(34) in tRNA = 7-aminomethyl-7-carbaguanosine(34) in tRNA + guanine [RHEA:24104]
Member: S-adenosylmethionine:tRNA ribosyltransferase-isomerase (EC 2.4.99.17). Genes: queA (SAMN02745134_01214, A0A1W1XB88)
  7-aminomethyl-7-carbaguanosine(34) in tRNA + S-adenosyl-L-methionine = epoxyqueuosine(34) in tRNA + adenine + L-methionine + 2 H(+) [RHEA:32155]

Pathway: tRNA-queuosine biosynthesis (trna modification) in Clostridium acidisoli DSM 12555.
